L-threonine degradation via oxydo-reductase pathway in Thauera aminoaromatica

Class: Amino-acid degradation. Proteins placed by automatic annotation (unreviewed entries).

Sub-pathway: glycine from L-threonine
Step 1 of 2: L-threonine 3-dehydrogenase (EC 1.1.1.103). Genes: tdh (Tmz1t_0530, C4ZLB9)
  L-threonine + NAD(+) = (2S)-2-amino-3-oxobutanoate + NADH + H(+) [RHEA:13161]
Step 2 of 2: glycine C-acetyltransferase (EC 2.3.1.29). Genes: kbl (Tmz1t_0529, C4ZLB8)
  glycine + acetyl-CoA = (2S)-2-amino-3-oxobutanoate + CoA [RHEA:20736]
